A KEGG organism pathway
Organism: Lactobacillus amylovorus 30SC (Prokaryotes > Bacteria > Bacilli > Lactobacillus)
Projected from a reference pathway through KEGG orthologs, so not all of it need apply to this organism.

## Genes
eno (LAC30SC_02650): enolase [K01689; EC 4.2.1.11]
eno (LAC30SC_04490): enolase [K01689; EC 4.2.1.11]
LAC30SC_02315: exoribonuclease R [K12573; EC 3.1.13.1]
LAC30SC_01250: ATP-dependent RNA helicase-like protein [K05592; EC 5.6.2.7]
LAC30SC_05040: ATP-dependent DNA helicase RecQ [K03654; EC 5.6.2.4]
LAC30SC_03335: phosphodiesterase [K18682; EC 3.1.-.-]
LAC30SC_04155: metallo-b-lactamase superfamily protein [K12574; EC 3.1.-.-]
LAC30SC_04230: hypothetical protein [K12574; EC 3.1.-.-]
LAC30SC_04805: 6-phosphofructokinase [K00850; EC 2.7.1.11]
dnaK (LAC30SC_06990): molecular chaperone DnaK [K04043]
groEL (LAC30SC_02070): chaperonin GroEL [K04077; EC 5.6.1.7]
LAC30SC_05520: polyphosphate kinase [K00937; EC 2.7.4.1]

The pathway described above: RNA degradation - Lactobacillus amylovorus 30SC
KEGG pathway lai03018
Class: Genetic Information Processing > Folding, sorting and degradation
